S-adenosyl-L-methionine biosynthesis in Vreelandella andesensis

Class: Amino-acid biosynthesis. Proteins placed by automatic annotation (unreviewed entries).

Sub-pathway: S-adenosyl-L-methionine from L-methionine
Step 1 of 1: methionine adenosyltransferase (EC 2.5.1.6). Genes: metK (ELY33_16610, A0A433KF04), metK (ELY33_08155, A0A433KMM9)
  L-methionine + ATP + H2O = S-adenosyl-L-methionine + phosphate + diphosphate [RHEA:21080]
